D-glucarate degradation in Glaciimonas soli

Class: Carbohydrate acid metabolism. Proteins placed by automatic annotation (unreviewed entries).

Sub-pathway: 2,5-dioxopentanoate from D-glucarate
Step 2 of 2: 5-dehydro-4-deoxyglucarate dehydratase (EC 4.2.1.41). Genes: kdgD (GEV47_14615, A0A843YQ47)
  5-dehydro-4-deoxy-D-glucarate + H(+) = 2,5-dioxopentanoate + CO2 + H2O [RHEA:24608]
